Organism: Solanum lycopersicum
Source: MapMan bin assignment (MapMan store resource 539)

Genes assigned to this bin (1):
- LOC101254909 (E3 ubiquitin-protein ligase CHIP)

MapMan bin: Protein homeostasis > ubiquitin-proteasome system > ubiquitin-fold protein conjugation > ubiquitin conjugation (ubiquitylation) > ubiquitin-ligase E3 activities > U-Box E3 ligase activities > bifunctional co-chaperone and E3 ubiquitin ligase (CHIP)
Identifier: 19.2.2.1.4.2.3
Parent bin: Protein homeostasis > ubiquitin-proteasome system > ubiquitin-fold protein conjugation > ubiquitin conjugation (ubiquitylation) > ubiquitin-ligase E3 activities > U-Box E3 ligase activities
